thio-molybdenum cofactor biosynthesis

Organism: Zea mays CML322
Source: MaizeGDB_E2P2_CML322 E2P2 pathway table (computationally predicted pathway/genome database)

Steps:
1. MoO2-molybdopterin cofactor + L-cysteine + a reduced two electron carrier => thio-molybdenum cofactor + L-alanine + H2O + an oxidized electron carrier (EC 2.8.1.9; RXN-8351)
   enzyme: molybdenum cofactor sulfurtransferase, encoded by Zm00025ab032050, Zm00025ab038940, Zm00025ab060260, Zm00025ab108260, Zm00025ab108270, Zm00025ab175780, Zm00025ab205970, Zm00025ab285700, Zm00025ab308890, Zm00025ab358230, Zm00025ab404840

Genes (11): Zm00025ab032050, Zm00025ab038940, Zm00025ab060260, Zm00025ab108260, Zm00025ab108270, Zm00025ab175780, Zm00025ab205970, Zm00025ab285700, Zm00025ab308890, Zm00025ab358230, Zm00025ab404840

Identifier: PWY-5963
Synonyms: molybdenum cofactor (sulfide) biosynthesis
Pathway class: Cofactor, Carrier, and Vitamin Biosynthesis
Linked pathways: MoO2-molybdopterin cofactor -> molybdenum cofactor biosynthesis
Evidence in the reference record: experimental
References: PMID 11553608

Summary (from the reference record of this pathway):
General Background The transition element molybdenum (Mo) has been long known as an essential micronutrient across the kingdoms of plants, animals, fungi and bacteria. However, molybdate itself is catalytically inactive and, with the exception of bacterial nitrogenase, needs to be activated through complexation by a special cofactor. This molybdenum cofactor (moco) consists of a unique tricyclic pterin compound (molybdopterin) containing a Mo-binding and -coordinating dithiolene group. Moco finally binds to diverse apoproteins and confers activity to the resulting holoproteins ubiquitously involved in essential redox reactions in the global C-, N-, and S-cycles [PMID 11848841] [PMID 16307306]. Although molybdenum enzymes are found in all organism kingdoms only four enzymes have been reported in plants so far [PMID 12147719]. However, the importance of those enzymes is highlighted by the fact that unavailability of Mo, hence failure to complement the apoproteins with moco is lethal for the organism. Moco enzymes in plants are subdivided into two classes, assimilatory nitrate reductase (NADH) [PMID 3393528] and sulfite oxidase [PMID 11598126] originating from the dioxo-form of moco and xanthine dehydrogenase [PMID 14726515] and aldehyde oxidase / indole-3-acetaldehyde oxidase / abscisic aldehyde oxidase [PMID 11050171] that require the addition of a terminal inorganic sulfur to the Mo center (sulfo-form of moco) for enzymatic activity. The chemical nature and biosynthesis of moco has been investigated in detail in bacteria, e.g. [PMID 7836363, 8514783, 8514782, 1587808, 14761975]. The group of R.R. Mendel (TU Braunschweig) has considerably contributed to the corresponding research in plants which results have been summarized in several excellent reviews [PMID 16669776, 16784786, 12147719, 16234918, 9421926]. About This Pathway Plant enzymes such as aldehyde oxidase (AO) and xanthine dehydrogenase (XDH) depend on the sulfo-form of molybdenum cofactor (moco). The so called maturation of moco involves the addition of sulfur to the Mo center catalyzed by the moco sulfurase (ABA3) [PMID 11553608, 15561708]. This enzyme again is a two-domain protein that generates an enzyme-bound persulfide intermediate (ABA3-NifS domain) whereas the C-terminal domain is probably involved in recognizing target enzymes and posttranslational activation of ABA3 [PMID 11553608]. However, whether the sulfuration of moco is carried out before or after the insertion into the apoenzyme remains to be investigated.
